Gut microbiome atlas model msp_0604: Valine, leucine and isoleucine biosynthesis
Organism: Dorea sp. CAG:105 (metagenomic species pangenome msp_0604)
13 reactions.
The model file names no subsystems; reactions are grouped by the subsystem or pathway that their identifiers have in BiGG, VMH, KEGG or MetaCyc, so a group may be only a fragment of its pathway.

reaction | equation | compartment | EC | gene rule | PMID
rxn00735 | NADH + CO2 + 2-Oxobutyrate ⇌ NAD + D-erythro-3-Methylmalate | cytosol | 1.1.1.85 | - | -
rxn02751 | H2O + Citraconate ⇌ D-erythro-3-Methylmalate | cytosol | - | - | -
rxn00904: L-Valine:pyruvate aminotransferase | Pyruvate + L-Valine ⇌ L-Alanine + 3-Methyl-2-oxobutanoate | cytosol | 2.6.1.66 | - | -
rxn00902: 3-Carboxy-3-hydroxy-4-methylpentanoate 3-methyl-2-oxobutanoate-lyase | H2O + Acetyl-CoA + 3-Methyl-2-oxobutanoate → CoA + H+ + 2-Isopropylmalate | cytosol | 2.3.3.13, 4.1.3.12 | - | -
rxn02789: 2-Isopropylmalate hydro-lyase | 2-Isopropylmalate ⇌ H2O + 2-Isopropylmaleate | cytosol | 4.2.1.33 | - | -
rxn02811: 3-Isopropylmalate hydro-lyase | 3-Isopropylmalate ⇌ H2O + 2-Isopropylmaleate | cytosol | 4.2.1.33 | - | -
rxn02749: (R)-2-Methylmalate hydro-lyase | D-Citramalate ⇌ H2O + Citraconate | cytosol | 4.2.1.35 | - | -
rxn03062: 3-Isopropylmalate:NAD+ oxidoreductase | NAD + 3-Isopropylmalate ⇌ NADH + H+ + 2-isopropyl-3-oxosuccinate | cytosol | 1.1.1.85 | - | -
rxn03068: (R)-2,3-Dihydroxy-3-methylbutanoate:NADP+ oxidoreductase | NADPH + H+ + 2-Oxo-3-hydroxyisovalerate → NADP + 2,3-Dihydroxy-isovalerate | cytosol | 1.1.1.86 | - | -
rxn08043: 2-aceto-2-hydroxybutanoate synthase | Pyruvate + H+ + 2-Oxobutyrate → CO2 + 2-Aceto-2-hydroxybutanoate | cytosol | 4.1.3.18 | - | -
rxn03436: (S)-2-Aceto-2-hydroxybutanoate:NADP+ oxidoreductase (isomerizing) | 2-Aceto-2-hydroxybutanoate ⇌ (R)-3-Hydroxy-3-methyl-2-oxopentanoate | cytosol | 1.1.1.86, 5.4.99.3 | - | -
rxn03435: (R)-2,3-Dihydroxy-3-methylpentanoate:NADP+ oxidoreductase | NADPH + H+ + (R)-3-Hydroxy-3-methyl-2-oxopentanoate → NADP + 2,3-Dihydroxy-3-methylvalerate | cytosol | 1.1.1.86 | - | -
rxn03437: (R)-2,3-Dihydroxy-3-methylpentanoate hydro-lyase | 2,3-Dihydroxy-3-methylvalerate → H2O + 3MOP | cytosol | 4.2.1.9 | - | -